Phospholipid metabolism in Stutzerimonas zhaodongensis

Class: Lipid metabolism. Proteins placed by automatic annotation (unreviewed entries).

Member: acyl phosphate:glycerol-3-phosphate acyltransferase (EC 2.3.1.275). Genes: plsY (EA797_15895, A0A3M2HRZ6)
  an acyl phosphate + sn-glycerol 3-phosphate = a 1-acyl-sn-glycero-3-phosphate + phosphate [RHEA:34075]
Member: phosphate acyltransferase (EC 2.3.1.274). Genes: plsX (EA797_10645, A0A3M2HQV2)
  a fatty acyl-[ACP] + phosphate = an acyl phosphate + holo-[ACP] [RHEA:42292]
